Pathway: Amino sugar and nucleotide sugar metabolism - Halomicrobium sp. LC1Hm
KEGG pathway hall00520
Organism: Halomicrobium sp. LC1Hm (Prokaryotes > Archaea > Methanobacteriota > Halomicrobium)
Derived from the reference map by orthology, which does not show that the pathway is active here.
Class: Metabolism > Glycan biosynthesis and metabolism

## UDP-GlcNAc biosynthesis, prokaryotes, Fru-6P => UDP-GlcNAc (module M00909, complete in this genome)
1. D-Fructose 6-phosphate => D-Glucosamine 6-phosphate. L-Glutamine + D-Fructose 6-phosphate <=> L-Glutamate + D-Glucosamine 6-phosphate (R00768, EC 2.6.1.16). Catalysed by glutamine---fructose-6-phosphate transaminase (isomerizing): glmS2 (LC1Hm_1369), glmS (LC1Hm_0676).
2. D-Glucosamine 6-phosphate <=> alpha-D-Glucosamine 1-phosphate. alpha-D-Glucosamine 1-phosphate <=> D-Glucosamine 6-phosphate (R02060, EC 5.4.2.10). Catalysed by phosphoglucosamine mutase: manB2 (LC1Hm_0311).
3. alpha-D-Glucosamine 1-phosphate => N-Acetyl-alpha-D-glucosamine 1-phosphate. Acetyl-CoA + alpha-D-Glucosamine 1-phosphate <=> CoA + N-Acetyl-alpha-D-glucosamine 1-phosphate (R05332, EC 2.3.1.157). Catalysed by UDP-N-acetylglucosamine diphosphorylase / glucose-1-phosphate thymidylyltransferase / UDP-N-acetylgalactosamine diphosphorylase / glucosamine-1-phosphate N-acetyltransferase / galactosamine-1-phosphate N-acetyltransferase: LC1Hm_1393.
4. N-Acetyl-alpha-D-glucosamine 1-phosphate => UDP-N-acetyl-alpha-D-glucosamine. UTP + N-Acetyl-alpha-D-glucosamine 1-phosphate <=> Diphosphate + UDP-N-acetyl-alpha-D-glucosamine (R00416, EC 2.7.7.23). Catalysed by UDP-N-acetylglucosamine diphosphorylase / glucose-1-phosphate thymidylyltransferase / UDP-N-acetylgalactosamine diphosphorylase / glucosamine-1-phosphate N-acetyltransferase / galactosamine-1-phosphate N-acetyltransferase: LC1Hm_1393.

## UDP-GalNAc biosynthesis, Fru-6P => UDP-GalNAc (module M01002, partly present)
1. D-Fructose 6-phosphate => D-Glucosamine 6-phosphate. Reaction R00768 (glmS2, glmS), as in step 1 of module M00909.
2. D-Glucosamine 6-phosphate <=> D-Galactosamine 6-phosphate. Reaction R12220. No gene is listed for this step.
3. D-Galactosamine 6-phosphate <=> alpha-D-Galactosamine 1-phosphate. Reaction R12221. No gene is listed for this step.
4. alpha-D-Galactosamine 1-phosphate => N-Acetyl-alpha-D-galactosamine 1-phosphate. Acetyl-CoA + alpha-D-Galactosamine 1-phosphate <=> CoA + N-Acetyl-alpha-D-galactosamine 1-phosphate (R12242, EC 2.3.1.276). Catalysed by UDP-N-acetylglucosamine diphosphorylase / glucose-1-phosphate thymidylyltransferase / UDP-N-acetylgalactosamine diphosphorylase / glucosamine-1-phosphate N-acetyltransferase / galactosamine-1-phosphate N-acetyltransferase: LC1Hm_1393.
5. N-Acetyl-alpha-D-galactosamine 1-phosphate <=> UDP-N-acetyl-D-galactosamine. UTP + N-Acetyl-alpha-D-galactosamine 1-phosphate <=> Diphosphate + UDP-N-acetyl-D-galactosamine (R10183, EC 2.7.7.83). Catalysed by UDP-N-acetylglucosamine diphosphorylase / glucose-1-phosphate thymidylyltransferase / UDP-N-acetylgalactosamine diphosphorylase / glucosamine-1-phosphate N-acetyltransferase / galactosamine-1-phosphate N-acetyltransferase: LC1Hm_1393.

## UDP-Glc biosynthesis, Glc => UDP-Glc (module M00549, partly present)
1. alpha-D-Glucose => alpha-D-Glucose 6-phosphate. ATP + alpha-D-Glucose <=> ADP + alpha-D-Glucose 6-phosphate (R01786, EC 2.7.1.2). Catalysed by glucokinase: glk2 (LC1Hm_1835), glk (LC1Hm_1387).
2. alpha-D-Glucose 6-phosphate <=> D-Glucose 1-phosphate. D-Glucose 1-phosphate <=> alpha-D-Glucose 6-phosphate (R00959, EC 5.4.2.2). Catalysed by phosphomannomutase / phosphoglucomutase: manB (LC1Hm_0288).
3. D-Glucose 1-phosphate <=> UDP-glucose. Reaction R00289. No gene is listed for this step.

## GDP-Man biosynthesis, Man => GDP-Man (module M01015, partly present)
1. D-Mannose => D-Mannose 6-phosphate. Reaction R01326. No gene is listed for this step.
2. D-Mannose 6-phosphate <=> D-Mannose 1-phosphate (R01818, EC 5.4.2.8). Catalysed by phosphomannomutase / phosphoglucomutase: manB.
3. D-Mannose 1-phosphate <=> GDP-mannose. GTP + D-Mannose 1-phosphate <=> Diphosphate + GDP-mannose (R00885, EC 2.7.7.13). Catalysed by mannose-1-phosphate guanylyltransferase: manC (LC1Hm_0209).

## Further reactions
UDP-glucose => UDP-glucuronate. UDP-glucose + H2O + 2 NAD+ <=> UDP-glucuronate + 2 NADH + 2 H+ (R00286, EC 1.1.1.22). Catalysed by UDPglucose 6-dehydrogenase: aglM (LC1Hm_0977).
UDP-glucose <=> UDP-alpha-D-galactose (R00291, EC 5.1.3.2). Catalysed by UDP-glucose 4-epimerase: galE (LC1Hm_0975), galE2 (LC1Hm_1366), galE3 (LC1Hm_3190).
UDP-N-acetyl-alpha-D-glucosamine <=> UDP-N-acetyl-D-mannosamine (R00420, EC 5.1.3.14). Catalysed by UDP-N-acetylglucosamine 2-epimerase (non-hydrolysing): wecB (LC1Hm_0854), wecB2 (LC1Hm_1346).
Chitin => N-Acetyl-D-glucosamine. Chitin + H2O <=> N-Acetyl-D-glucosamine + Chitin (R01206, EC 3.2.1.14). Catalysed by chitinase: LC1Hm_1158, LC1Hm_2271, LC1Hm_2272; bifunctional chitinase/lysozyme: chiA (LC1Hm_0822).
Chitin => Chitobiose. Chitin + H2O <=> Chitobiose + Chitin (R02334, EC 3.2.1.14). Catalysed by chitinase: LC1Hm_1158, LC1Hm_2271, LC1Hm_2272; bifunctional chitinase/lysozyme: chiA.
Chitobiose => N-Acetyl-D-glucosamine. Chitobiose + H2O <=> 2 N-Acetyl-D-glucosamine (R00022, EC 3.2.1.52). Catalysed by beta-N-acetylhexosaminidase: nagZ (LC1Hm_2524); hexosaminidase: LC1Hm_0809.
alpha-D-Glucose 6-phosphate <=> beta-D-Fructose 6-phosphate (R02740, EC 5.3.1.9). Catalysed by glucose-6-phosphate isomerase: pgi (LC1Hm_0537).
alpha-D-Glucose 6-phosphate <=> D-Fructose 6-phosphate (R13199, EC 5.3.1.9). Catalysed by glucose-6-phosphate isomerase: pgi.
D-Glucose 1-phosphate => dTDP-glucose. dTTP + D-Glucose 1-phosphate <=> Diphosphate + dTDP-glucose (R02328, EC 2.7.7.24). Catalysed by UDP-N-acetylglucosamine diphosphorylase / glucose-1-phosphate thymidylyltransferase / UDP-N-acetylgalactosamine diphosphorylase / glucosamine-1-phosphate N-acetyltransferase / galactosamine-1-phosphate N-acetyltransferase: LC1Hm_1393.

## Other genes on the map
wecC (LC1Hm_1354): UDP-N-acetyl-D-mannosaminuronic acid dehydrogenase [K02472; EC 1.1.1.336]
LC1Hm_1363: DegT/DnrJ/EryC1/StrS aminotransferase [K13010; EC 2.6.1.102]

## Modules complete in this genome
UDP-GlcNAc biosynthesis, prokaryotes, Fru-6P => UDP-GlcNAc (M00909)
